L-threonine biosynthesis in Sphingopyxis indica

Class: Amino-acid biosynthesis. Proteins placed by automatic annotation (unreviewed entries).

Sub-pathway: L-threonine from L-aspartate
Step 1 of 5: aspartate kinase (EC 2.7.2.4). Genes: SAMN06295955_12032 (A0A239LAN5)
  L-aspartate + ATP = 4-phospho-L-aspartate + ADP [RHEA:23776]
Step 2 of 5: aspartate-semialdehyde dehydrogenase (EC 1.2.1.11). Genes: asd (SAMN06295955_103211, A0A239GHU1)
  L-aspartate 4-semialdehyde + phosphate + NADP(+) = 4-phospho-L-aspartate + NADPH + H(+) [RHEA:24284]
Step 4 of 5: homoserine kinase (EC 2.7.1.39). Genes: thrB (SAMN06295955_101351, A0A239DNM5)
  L-homoserine + ATP = O-phospho-L-homoserine + ADP + H(+) [RHEA:13985]
Step 5 of 5: threonine synthase (EC 4.2.3.1). Genes: SAMN06295955_101453 (A0A239DVL5)
  O-phospho-L-homoserine + H2O = L-threonine + phosphate [RHEA:10840]

Not placed at a step:
Other members. Genes: SAMN06295955_10642 (A0A239HNQ4)
